Organism: Cucumis sativus
Source: MapMan bin assignment (MapMan store resource 536)

GET3-recruitment component (2):
csav3_6g009040, csav3_6g007970

Component SGT2 (1):
csav3_4g028230

MapMan bin: Protein translocation > endoplasmic reticulum > GET post-translational insertion system > GET4-GET5 scaffold subcomplex
Identifier: 23.3.2.4
Parent bin: Protein translocation > endoplasmic reticulum > GET post-translational insertion system
Child terms with annotated genes: Protein translocation > endoplasmic reticulum > GET post-translational insertion system > GET4-GET5 scaffold subcomplex > GET3-recruitment component GET4 (2); Protein translocation > endoplasmic reticulum > GET post-translational insertion system > GET4-GET5 scaffold subcomplex > component SGT2 (1)
